Pathway: Sulfur metabolism - Streptomyces peucetius subsp. caesius
KEGG pathway speu00920
Organism: Streptomyces peucetius subsp. caesius (Prokaryotes > Bacteria > Actinomycetota > Streptomyces)
The steps and any description are KEGG's general ones. This genome's genes are matched to them by orthology.
Class: Metabolism > Energy metabolism

Sulfur is an essential element for life and the metabolism of organic sulfur compounds plays an important role in the global sulfur cycle. Sulfur occurs in various oxidation states ranging from +6 in sulfate to -2 in sulfide (H2S). Sulfate reduction can occur in both an energy consuming assimilatory pathway and an energy producing dissimilatory pathway. The assimilatory pathway, which is found in a wide range of organisms, produces reduced sulfur compounds for the biosynthesis of S-containing amino acids and does not lead to direct excretion of sulfide. In the dissimilatory pathway, which is restricted to obligatory anaerobic bacterial and archaeal lineages, sulfate (or sulfur) is the terminal electron acceptor of the respiratory chain producing large quantities of inorganic sulfide. Both pathways start from the activation of sulfate by reaction with ATP to form adenylyl sulfate (APS). In the assimilatory pathway APS is converted to 3'-phosphoadenylyl sulfate (PAPS) and then reduced to sulfite, and sulfite is further reduced to sulfide by the assimilatory sulfite reductase. In the dissimilatory pathway APS is directly reduced to sulfite, and sulfite is further reduced to sulfide by the dissimilatory sulfite reductase. The capacity for oxidation of sulfur is quite widespread among bacteria and archaea, comprising phototrophs and chemolithoautotrophs. The SOX (sulfur-oxidation) system is a well-known sulfur oxidation pathway and is found in both photosynthetic and non-photosynthetic sulfur-oxidizing bacteria. Green sulfur bacteria and purple sulfur bacteria carry out anoxygenic photosynthesis with reduced sulfur compounds such as sulfide and elemental sulfur, as well as thiosulfate (in some species with the SOX system), as the electron donor for photoautotrophic growth. In some chemolithoautotrophic sulfur oxidizers (such as Thiobacillus denitrificans), it has been suggested that dissimilatory sulfur reduction enzymes operate in the reverse direction, forming a sulfur oxidation pathway from sulfite to APS and then to sulfate.

[Assimilatory sulfate reduction, sulfate => H2S (module M00176, complete in this genome)]
1) Sulfate <=> Adenylyl sulfate. ATP + Sulfate <=> Diphosphate + Adenylyl sulfate (R00529, EC 2.7.7.4). Catalysed by sulfate adenylyltransferase subunit 1: CGZ69_29355; sulfate adenylyltransferase subunit 2: CGZ69_29360.
2) Adenylyl sulfate => 3'-Phosphoadenylyl sulfate. ATP + Adenylyl sulfate <=> ADP + 3'-Phosphoadenylyl sulfate (R00509, EC 2.7.1.25). Catalysed by adenylylsulfate kinase: cysC (CGZ69_29365).
3) 3'-Phosphoadenylyl sulfate => Sulfite. Thioredoxin + 3'-Phosphoadenylyl sulfate <=> Thioredoxin disulfide + Sulfite + Adenosine 3',5'-bisphosphate (R02021, EC 1.8.4.8). Catalysed by phosphoadenosine phosphosulfate reductase: CGZ69_29370.
4) Sulfite <=> Hydrogen sulfide. Hydrogen sulfide + 6 Oxidized ferredoxin + 3 H2O <=> Sulfite + 6 Reduced ferredoxin + 6 H+ (R00859, EC 1.8.7.1). Catalysed by sulfite reductase (ferredoxin): CGZ69_29380.

[Further reactions]
- O-Succinyl-L-homoserine + Hydrogen sulfide => Succinate + L-Homocysteine. O-Succinyl-L-homoserine + Hydrogen sulfide <=> L-Homocysteine + Succinate (R01288, EC 2.5.1.48). Catalysed by cystathionine gamma-synthase: CGZ69_22330.
- Thiosulfate => Sulfite. Thiosulfate + Cyanide ion <=> Sulfite + Thiocyanate (R01931, EC 2.8.1.1). Catalysed by thiosulfate/3-mercaptopyruvate sulfurtransferase: CGZ69_16605, CGZ69_27470.
- Alkanesulfonate => Sulfite. Alkanesulfonate + Reduced FMN + Oxygen <=> Aldehyde + FMN + Sulfite + H2O (R07210, EC 1.14.14.5). Catalysed by FMN reductase: CGZ69_18460.
- Methanesulfonic acid => Sulfite. Methanesulfonic acid + Reduced FMN + Oxygen <=> FMN + Sulfite + H2O + Formaldehyde (R10206, EC 1.14.14.34, 1.14.14.5). Catalysed by FMN reductase: CGZ69_18460.

[Other genes on the map]
- CGZ69_28535: ABC transporter substrate-binding protein [K15553]
- CGZ69_28550: sulfate ABC transporter substrate-binding protein [K15553]
- CGZ69_29350: sulfate ABC transporter substrate-binding protein [K15553]
- CGZ69_28530: ABC transporter permease [K15554]
- CGZ69_29340: sulfate ABC transporter permease [K15554]
- CGZ69_28525: ABC transporter ATP-binding protein [K15555; EC 7.6.2.14]
- CGZ69_29345: sulfate ABC transporter ATP-binding protein [K15555; EC 7.6.2.14]

[Compounds on the reference map, across all species]
Acetate; Succinate; 3'-Phosphoadenylyl sulfate; Adenosine 3',5'-bisphosphate; Sulfate; L-Serine; Acetaldehyde; Sulfur; Sulfite; L-Cysteine; L-Homocysteine; Adenylyl sulfate; Taurine; L-Homoserine; Hydrogen sulfide; Thiosulfate; Methanethiol; Dimethyl sulfide; O-Acetyl-L-serine; O-Succinyl-L-homoserine; Trithionate; Tetrathionate; 2-(Methylthio)ethanesulfonate; S,S-Dimethyl-beta-propiothetin; 3-(Methylthio)propanoate; Dimethyl sulfone; Dimethyl sulfoxide; Methanesulfonic acid; Alkanesulfonate; S-Sulfanylglutathione; Polysulfide; 3-(Methylthio)propanoyl-CoA; 3-(Methylthio)acryloyl-CoA; Protein-trisulfide

[Modules complete in this genome]
- Assimilatory sulfate reduction, sulfate => H2S (M00176)

[Related pathways]
- Glycine, serine and threonine metabolism; Cysteine and methionine metabolism; Methane metabolism; Other carbon fixation pathways
